Organism: Rattus norvegicus

Ligands in cell-cell communication lists:
- Dchs1 (Protocadherin-16): listed by ConnectomeDB2025; inferred from the human pair; PMID 28826487

Receptor: Fat4